Aflatoxin biosynthesis in Cupriavidus taiwanensis LMG 19424
Subsystem of Path2Models BMID000000140783, a genome-scale metabolic model of Cupriavidus taiwanensis LMG 19424. It holds 1 reaction and 4 genes.
The model assigns no subsystems; reactions are grouped by the KEGG pathway of their KEGG reaction, so a group may be only a fragment of its pathway. Arrows are two-way because the pipeline did not curate directions.

reaction | equation | compartment | EC | gene rule | PMID
MNXR358_i: Acetyl-CoA:carbon-dioxide ligase (ADP-forming) | H(+) + malonyl-CoA(5-) + ADP + phosphate <=> acetyl-CoA(4-) + ATP + bicarbonate | intracellular | 6.4.1.2 | RALTA_RS05740 [RALTA_A1201] or accD [RALTA_A2109] or accB [RALTA_A2646] or accC [RALTA_A2647] | -